Organism: SAR86 cluster bacterium SAR86E. Proteins placed by automatic annotation (unreviewed entries).

Member: gamma-glutamyltransferase (EC 2.3.2.2); glutathione gamma-glutamate hydrolase (EC 3.4.19.13). Genes: ggt_2 (B273_0237, K6GJW5)
  an N-terminal (5-L-glutamyl)-[peptide] + an alpha-amino acid = 5-L-glutamyl amino acid + an N-terminal L-alpha-aminoacyl-[peptide] [RHEA:23904]
  glutathione + H2O = L-cysteinylglycine + L-glutamate [RHEA:28807]
  an S-substituted glutathione + H2O = an S-substituted L-cysteinylglycine + L-glutamate [RHEA:59468]
Member: glutathione gamma-glutamate hydrolase (EC 3.4.19.13); gamma-glutamyltransferase (EC 2.3.2.2). Genes: ggt_1 (B273_0008, K6GJ85)
  glutathione + H2O = L-cysteinylglycine + L-glutamate [RHEA:28807]
  an S-substituted glutathione + H2O = an S-substituted L-cysteinylglycine + L-glutamate [RHEA:59468]
  an N-terminal (5-L-glutamyl)-[peptide] + an alpha-amino acid = 5-L-glutamyl amino acid + an N-terminal L-alpha-aminoacyl-[peptide] [RHEA:23904]

Pathway: glutathione metabolism (sulfur metabolism) in SAR86 cluster bacterium SAR86E.
